L-kynurenine degradation in Bradyrhizobium hipponense

Class: Amino-acid degradation. Proteins placed by automatic annotation (unreviewed entries).

Sub-pathway: L-alanine and anthranilate from L-kynurenine
Step 1 of 1: kynureninase (EC 3.7.1.3). Genes: kynU (FXV83_18940, A0A5S4YN15)
  L-kynurenine + H2O = anthranilate + L-alanine + H(+) [RHEA:16813]
  3-hydroxy-L-kynurenine + H2O = 3-hydroxyanthranilate + L-alanine + H(+) [RHEA:25143]
